Tetrahydrofolylpolyglutamate biosynthesis in Nyctibius bracteatus

Class: Cofactor biosynthesis. Proteins placed by automatic annotation (unreviewed entries).

Member: tetrahydrofolate synthase (EC 6.3.2.17). Genes: Fpgs (NYCBRA_R01692, A0A7K8SJE0)
  (6S)-5,6,7,8-tetrahydrofolyl-(gamma-L-Glu)(n) + L-glutamate + ATP = (6S)-5,6,7,8-tetrahydrofolyl-(gamma-L-Glu)(n+1) + ADP + phosphate + H(+) [RHEA:10580]
